Collagen biosynthesis and modifying enzymes (part 2 of 2)

Organism: Rattus norvegicus
Source: Reactome R-RNO-1650814; GO: collagen fibril organization (GO:0030199)

Inferred computationally, by protein orthology, from the curated human pathway; names of forms and residue numbers follow that pathway's proteins.

Parent pathway: Collagen formation

Steps, following the curated links (steps without a link are placed after those that make their inputs), 11 in all:

Reaction 7: Collagen prolyl 3-hydroxylase converts 4-Hyp collagen to 3,4-Hyp collagen
Inputs: O2 + Prolyl 3-hydroxylases:Fe2+:4-Hyp collagen propeptides + 2OG
Outputs: Prolyl 3-hydroxylases:Fe2+:3,4-Hyp collagen propeptides + SUCCA + CO2
Compartment: endoplasmic reticulum lumen
Enzyme or catalyst: Prolyl 3-hydroxylases:Fe2+:4-Hyp collagen propeptides, procollagen-proline 3-dioxygenase activity (EC 1.14.11.7)
Where:
  Prolyl 3-hydroxylases:Fe2+:4-Hyp collagen propeptides = complex of Prolyl 3-hydroxylases:Fe2+, 4-Hyp collagen propeptides
  Prolyl 3-hydroxylases:Fe2+ = complex of Prolyl 3-hydroxylases, Fe2+, VitC
  Prolyl 3-hydroxylases = any of LEPREL1 (P3h2), LEPRE1:PPIB:CRTAP, Gpr162
  LEPRE1:PPIB:CRTAP = complex of CRTAP, LEPRE1 (P3h1), PPIB
  VitC = L-ascorbic acid
  4-Hyp collagen propeptides = any of 3x4Hyp-COL2A1(26-1487) (Col2a1), 3x4Hyp-COL3A1(24-1466) (Col3a1), 3x4Hyp-COL5A1(38-1838), 3x4Hyp-COL7A1, 3x4Hyp-COL8A1(28-744), 3x4Hyp-COL10A1, 3x4Hyp-COL11A1(36-1806) (Col11a1), 3x4Hyp-COL13A1, Col14a1 {3 x (2S,4R)-4-hydroxyproline}, Col19a1 {3 x (2S,4R)-4-hydroxyproline}, 3x4Hyp-COL15A1(28-1388), 3x4Hyp-COL17A1(1-1497) homologue A0A8I6GBI7, 3x4Hyp-COL18A1(24-1754), Col20a1 {3 x (2S,4R)-4-hydroxyproline}, Col22a1 {3 x (2S,4R)-4-hydroxyproline}, Col23a1 {3 x (2S,4R)-4-hydroxyproline}, Col24a1(36-1714) {3 x (2S,4R)-4-hydroxyproline}, Col25a1 {3 x (2S,4R)-4-hydroxyproline}, 3x4Hyp-COL26A1, 3x4Hyp-COL27A1(42-1860) (Col27a1), Col28a1 {3 x (2S,4R)-4-hydroxyproline}, 3x4Hyp-COL1A2(25-1366) (Col1a2), 3x4Hyp-COL4A2(26-1712), 3x4Hyp-COL9A2, 3x4Hyp-COL5A2(27-1499), 3x4Hyp-COL6A2, 3x4Hyp-COL8A2, 3x4Hyp-COL11A2, 3x4Hyp-COL5A3, 3x4Hyp-COL6A3(26-3176), 3x4Hyp-COL9A3, 3x4Hyp-COL4A4, 3x4Hyp-COL4A5, 4Hyp-COL6A5, 3x4Hyp-COL4A6, 4Hyp-COL6A6, 3x4Hyp-COL4A1(28-1669)
  3x4Hyp-COL2A1(26-1487) (Col2a1): with 3 x (2S,4R)-4-hydroxyproline
  3x4Hyp-COL3A1(24-1466) (Col3a1): with 3 x (2S,4R)-4-hydroxyproline
  3x4Hyp-COL5A1(38-1838): with 3 x (2S,4R)-4-hydroxyproline
  3x4Hyp-COL7A1: with 3 x (2S,4R)-4-hydroxyproline
  3x4Hyp-COL8A1(28-744): with 3 x (2S,4R)-4-hydroxyproline
  3x4Hyp-COL10A1: with 3 x (2S,4R)-4-hydroxyproline
  3x4Hyp-COL11A1(36-1806) (Col11a1): with 3 x (2S,4R)-4-hydroxyproline
  3x4Hyp-COL13A1: with 3 x (2S,4R)-4-hydroxyproline
  3x4Hyp-COL15A1(28-1388): with 3 x (2S,4R)-4-hydroxyproline
  3x4Hyp-COL17A1(1-1497) homologue A0A8I6GBI7: with 3 x (2S,4R)-4-hydroxyproline
  3x4Hyp-COL18A1(24-1754): with 3 x (2S,4R)-4-hydroxyproline
  3x4Hyp-COL26A1: with 3 x (2S,4R)-4-hydroxyproline
  3x4Hyp-COL27A1(42-1860) (Col27a1): with 3 x (2S,4R)-4-hydroxyproline
  3x4Hyp-COL1A2(25-1366) (Col1a2): with 3 x (2S,4R)-4-hydroxyproline
  3x4Hyp-COL4A2(26-1712): with 3 x (2S,4R)-4-hydroxyproline
  3x4Hyp-COL9A2: with 3 x (2S,4R)-4-hydroxyproline
  3x4Hyp-COL5A2(27-1499): with 3 x (2S,4R)-4-hydroxyproline
  3x4Hyp-COL6A2: with 3 x (2S,4R)-4-hydroxyproline
  3x4Hyp-COL8A2: with 3 x (2S,4R)-4-hydroxyproline
  3x4Hyp-COL11A2: with 3 x (2S,4R)-4-hydroxyproline
  3x4Hyp-COL5A3: with 3 x (2S,4R)-4-hydroxyproline
  3x4Hyp-COL6A3(26-3176): with 3 x (2S,4R)-4-hydroxyproline
  3x4Hyp-COL9A3: with 3 x (2S,4R)-4-hydroxyproline
  3x4Hyp-COL4A4: with 3 x (2S,4R)-4-hydroxyproline
  3x4Hyp-COL4A5: with 3 x (2S,4R)-4-hydroxyproline
  4Hyp-COL6A5: with (2S,4R)-4-hydroxyproline
  3x4Hyp-COL4A6: with 3 x (2S,4R)-4-hydroxyproline
  4Hyp-COL6A6: with (2S,4R)-4-hydroxyproline
  3x4Hyp-COL4A1(28-1669): with 3 x (2S,4R)-4-hydroxyproline
  2OG = 2-oxoglutarate(2-)
  Prolyl 3-hydroxylases:Fe2+:3,4-Hyp collagen propeptides = complex of Prolyl 3-hydroxylases:Fe2+, 3,4-Hyp collagen propeptides
  3,4-Hyp collagen propeptides = any of 3x4Hyp-3Hyp-COL2A1(26-1487) (Col2a1), 3x4Hyp-3Hyp-COL3A1(24-1466) (Col3a1), 3x4Hyp-3Hyp-COL5A1(38-1838), 3x4Hyp-3Hyp-COL7A1, 3x4Hyp-3Hyp-COL1A2(23-1366) (Col1a2), 3x4Hyp-3Hyp-COL4A2(26-1712), 3x4Hyp-3Hyp-COL5A2(27-1499), 3x4Hyp-3Hyp-COL6A2, 3x4Hyp-3Hyp-COL8A2, 3x4Hyp-3Hyp-COL11A2, 3Hyp-4Hyp-COL9A3, 3x4Hyp-3Hyp-COL5A3, 3x4Hyp-3Hyp-COL6A3(26-3177), 3x4Hyp-3Hyp-COL4A4, 3x4Hyp-3Hyp-COL4A5, 3Hyp-4Hyp-COL6A5, 3x4Hyp-3Hyp-COL4A6, 3Hyp-4Hyp-COL6A6, 3x4Hyp-3Hyp-COL8A1(28-744), 3x4Hyp-3Hyp-COL10A1, 3x4Hyp-3Hyp-COL11A1(36-1806) (Col11a1), 3x4Hyp-3Hyp-COL13A1, Col14a1 {3 x (2S,4R)-4-hydroxyproline, (2S,3S)-3-hydroxyproline}, Col19a1 {3 x (2S,4R)-4-hydroxyproline, (2S,3S)-3-hydroxyproline}, 3x4Hyp-3Hyp-COL15A1(28-1388), 3x4Hyp-3Hyp-COL17A1(1-1497) homologue A0A8I6GBI7, 3x4Hyp-3Hyp-COL18A1(24-1754), Col20a1 {3 x (2S,4R)-4-hydroxyproline, (2S,3S)-3-hydroxyproline}, Col22a1 {3 x (2S,4R)-4-hydroxyproline, (2S,3S)-3-hydroxyproline}, Col23a1 {3 x (2S,4R)-4-hydroxyproline, (2S,3S)-3-hydroxyproline}, Col24a1(36-1714) {3 x (2S,4R)-4-hydroxyproline, (2S,3S)-3-hydroxyproline}, Col25a1 {3 x (2S,4R)-4-hydroxyproline, (2S,3S)-3-hydroxyproline}, 3x4Hyp-3Hyp-COL26A1, 3x4Hyp-3Hyp-COL27A1(42-1860) (Col27a1), Col28a1 {3 x (2S,4R)-4-hydroxyproline, (2S,3S)-3-hydroxyproline}, 3x4Hyp-3Hyp-COL9A2, 3x4Hyp-3Hyp-COL4A1(28-1669)
  3x4Hyp-3Hyp-COL2A1(26-1487) (Col2a1): with 3 x (2S,4R)-4-hydroxyproline, (2S,3S)-3-hydroxyproline
  3x4Hyp-3Hyp-COL3A1(24-1466) (Col3a1): with 3 x (2S,4R)-4-hydroxyproline, (2S,3S)-3-hydroxyproline
  3x4Hyp-3Hyp-COL5A1(38-1838): with 3 x (2S,4R)-4-hydroxyproline, (2S,3S)-3-hydroxyproline
  3x4Hyp-3Hyp-COL7A1: with 3 x (2S,4R)-4-hydroxyproline, (2S,3S)-3-hydroxyproline
  3x4Hyp-3Hyp-COL1A2(23-1366) (Col1a2): with 3 x (2S,4R)-4-hydroxyproline, (2S,3S)-3-hydroxyproline
  3x4Hyp-3Hyp-COL4A2(26-1712): with 3 x (2S,4R)-4-hydroxyproline, (2S,3S)-3-hydroxyproline
  3x4Hyp-3Hyp-COL5A2(27-1499): with 3 x (2S,4R)-4-hydroxyproline, (2S,3S)-3-hydroxyproline
  3x4Hyp-3Hyp-COL6A2: with 3 x (2S,4R)-4-hydroxyproline, (2S,3S)-3-hydroxyproline
  3x4Hyp-3Hyp-COL8A2: with 3 x (2S,4R)-4-hydroxyproline, (2S,3S)-3-hydroxyproline
  3x4Hyp-3Hyp-COL11A2: with 3 x (2S,4R)-4-hydroxyproline, (2S,3S)-3-hydroxyproline
  3Hyp-4Hyp-COL9A3: with (2S,4R)-4-hydroxyproline, (2S,3S)-3-hydroxyproline
  3x4Hyp-3Hyp-COL5A3: with 3 x (2S,4R)-4-hydroxyproline, (2S,3S)-3-hydroxyproline
  3x4Hyp-3Hyp-COL6A3(26-3177): with 3 x (2S,4R)-4-hydroxyproline, (2S,3S)-3-hydroxyproline
  3x4Hyp-3Hyp-COL4A4: with 3 x (2S,4R)-4-hydroxyproline, (2S,3S)-3-hydroxyproline
  3x4Hyp-3Hyp-COL4A5: with 3 x (2S,4R)-4-hydroxyproline, (2S,3S)-3-hydroxyproline
  3Hyp-4Hyp-COL6A5: with (2S,4R)-4-hydroxyproline, (2S,3S)-3-hydroxyproline
  3x4Hyp-3Hyp-COL4A6: with 3 x (2S,4R)-4-hydroxyproline, (2S,3S)-3-hydroxyproline
  3Hyp-4Hyp-COL6A6: with (2S,4R)-4-hydroxyproline, (2S,3S)-3-hydroxyproline
  3x4Hyp-3Hyp-COL8A1(28-744): with 3 x (2S,4R)-4-hydroxyproline, (2S,3S)-3-hydroxyproline
  3x4Hyp-3Hyp-COL10A1: with 3 x (2S,4R)-4-hydroxyproline, (2S,3S)-3-hydroxyproline
  3x4Hyp-3Hyp-COL11A1(36-1806) (Col11a1): with 3 x (2S,4R)-4-hydroxyproline, (2S,3S)-3-hydroxyproline
  3x4Hyp-3Hyp-COL13A1: with 3 x (2S,4R)-4-hydroxyproline, (2S,3S)-3-hydroxyproline
  3x4Hyp-3Hyp-COL15A1(28-1388): with 3 x (2S,4R)-4-hydroxyproline, (2S,3S)-3-hydroxyproline
  3x4Hyp-3Hyp-COL17A1(1-1497) homologue A0A8I6GBI7: with 3 x (2S,4R)-4-hydroxyproline, (2S,3S)-3-hydroxyproline
  3x4Hyp-3Hyp-COL18A1(24-1754): with 3 x (2S,4R)-4-hydroxyproline, (2S,3S)-3-hydroxyproline
  3x4Hyp-3Hyp-COL26A1: with 3 x (2S,4R)-4-hydroxyproline, (2S,3S)-3-hydroxyproline
  3x4Hyp-3Hyp-COL27A1(42-1860) (Col27a1): with 3 x (2S,4R)-4-hydroxyproline, (2S,3S)-3-hydroxyproline
  3x4Hyp-3Hyp-COL9A2: with 3 x (2S,4R)-4-hydroxyproline, (2S,3S)-3-hydroxyproline
  3x4Hyp-3Hyp-COL4A1(28-1669): with 3 x (2S,4R)-4-hydroxyproline, (2S,3S)-3-hydroxyproline
  SUCCA = succinate(2-)
PMID: 19940144, 17630507, 6250440, 18487197, 17192541, 19021759, 164442, 19781681, 687595, 19652424, 6210830, 17277775, 15044469, 6574478, 194596, 12785781, 17055431, 19997487, 19419969, 4343807

Reaction 8: P4HB binds Collagen chains
Inputs: Collagen propeptides + P4HB
Outputs: P4HB:Collagen propeptides
Compartment: endoplasmic reticulum lumen
Where:
  Collagen propeptides = any of COL1A2(23-1366) (Col1a2), COL3A1(24-1466) (Col3a1), COL10A1, COL2A1(26-1487) (Col2a1), COL5A1(38-1838), COL7A1, COL8A1(28-744), COL11A1(36-1806) (Col11a1), COL13A1, Col14a1, COL15A1(28-1388), COL17A1(1-1497) homologue A0A8I6GBI7, COL18A1(24-1754), Col19a1, Col20a1, Col22a1, Col23a1, Col24a1(36-1714), Col25a1, COL26A1, COL27A1(42-1860) (Col27a1), Col28a1, COL4A2(26-1712), COL5A2(27-1499), COL6A2, COL8A2, COL9A2, COL11A2, COL5A3, COL6A3(26-3177), COL9A3, COL4A4, COL4A5, COL6A5, COL4A6, COL6A6, COL4A1(24-1669)
  P4HB:Collagen propeptides = complex of Collagen propeptides, P4HB
PMID: 1867713, 3173483, 9545296, 9560306, 3571251

Reaction 9: Secretion of transmembrane collagens
Inputs: Transmembrane collagens [endoplasmic reticulum lumen]
Outputs: Transmembrane collagens [plasma membrane]
Where:
  Transmembrane collagens = any of C-linked procollagen type XIII trimer, C-linked procollagen type XVII trimer, C-linked procollagen type XXIII trimer, C-linked procollagen type XXV trimer
  C-linked procollagen type XIII trimer = complex of 3 3x4Hyp-3Hyp-GalHyl-COL13A1
  3x4Hyp-3Hyp-GalHyl-COL13A1: with 3 x (2S,4R)-4-hydroxyproline, (2S,3S)-3-hydroxyproline, O5-galactosyl-L-hydroxylysine
  C-linked procollagen type XVII trimer = complex of 3 Alpha-1(XVII) chains
  Alpha-1(XVII) chains = any of 3x4Hyp-3Hyp-GalHyl-COL17A1(1-1497) homologue A0A8I6GBI7, 3x4Hyp-3Hyp-5Hyl-COL17A1(1-1497) homologue A0A8I6GBI7, 3x4Hyp-3Hyp-GlcGalHyl-COL17A1(1-1497) homologue A0A8I6GBI7, 3x4Hyp-3Hyp-COL17A1(1-1497) homologue A0A8I6GBI7, 3x4Hyp-GalHyl-COL17A1(1-1497) homologue A0A8I6GBI7, 3x4Hyp-5Hyl-COL17A1(1-1497) homologue A0A8I6GBI7, 3x4Hyp-GlcGalHyl-COL17A1(1-1497) homologue A0A8I6GBI7, 3x4Hyp-COL17A1(1-1497) homologue A0A8I6GBI7, GalHyl-COL17A1(1-1497) homologue A0A8I6GBI7, 5Hyl-COL17A1(1-1497) homologue A0A8I6GBI7, COL17A1(1-1497) homologue A0A8I6GBI7, GlcGalHyl-COL17A1(1-1497) homologue A0A8I6GBI7
  3x4Hyp-3Hyp-GalHyl-COL17A1(1-1497) homologue A0A8I6GBI7: with 3 x (2S,4R)-4-hydroxyproline, (2S,3S)-3-hydroxyproline, O5-galactosyl-L-hydroxylysine
  3x4Hyp-3Hyp-5Hyl-COL17A1(1-1497) homologue A0A8I6GBI7: with 3 x (2S,4R)-4-hydroxyproline, (2S,3S)-3-hydroxyproline, (2S,5R)-5-hydroxylysine
  3x4Hyp-3Hyp-GlcGalHyl-COL17A1(1-1497) homologue A0A8I6GBI7: with 3 x (2S,4R)-4-hydroxyproline, (2S,3S)-3-hydroxyproline, O5-glucosylgalactosyl-L-hydroxylysine
  3x4Hyp-GalHyl-COL17A1(1-1497) homologue A0A8I6GBI7: with 3 x (2S,4R)-4-hydroxyproline, O5-galactosyl-L-hydroxylysine
  3x4Hyp-5Hyl-COL17A1(1-1497) homologue A0A8I6GBI7: with 3 x (2S,4R)-4-hydroxyproline, (2S,5R)-5-hydroxylysine
  3x4Hyp-GlcGalHyl-COL17A1(1-1497) homologue A0A8I6GBI7: with 3 x (2S,4R)-4-hydroxyproline, O5-glucosylgalactosyl-L-hydroxylysine
  GalHyl-COL17A1(1-1497) homologue A0A8I6GBI7: with O5-galactosyl-L-hydroxylysine
  5Hyl-COL17A1(1-1497) homologue A0A8I6GBI7: with (2S,5R)-5-hydroxylysine
  GlcGalHyl-COL17A1(1-1497) homologue A0A8I6GBI7: with O5-glucosylgalactosyl-L-hydroxylysine
  C-linked procollagen type XXIII trimer = complex of 3 Col23a1 {3 x (2S,4R)-4-hydroxyproline, (2S,3S)-3-hydroxyproline, O5-galactosyl-L-hydroxylysine}
  C-linked procollagen type XXV trimer = complex of 3 Alpha-1(XXV) chains
  Alpha-1(XXV) chains = any of Col25a1 {3 x (2S,4R)-4-hydroxyproline, (2S,3S)-3-hydroxyproline, O5-galactosyl-L-hydroxylysine}, COL26A1
PMID: 19693541

Reaction 10: Galactosylation of collagen propeptide hydroxylysines by procollagen galactosyltransferases 1, 2
Inputs: UDP-Gal + COLGALT1,COLGALT2:Lysyl hydroxylated collagen propeptides
Outputs: COLGALT1,COLGALT2:Galactosyl-hydroxylysyl collagen propeptides + UDP
Compartment: endoplasmic reticulum lumen
Enzyme or catalyst: COLGALT1,COLGALT2:Lysyl hydroxylated collagen propeptides, procollagen galactosyltransferase activity (active unit: COLGALT1,COLGALT2) (EC 2.4.1.50)
Where:
  UDP-Gal = UDP-alpha-D-galactose(2-)
  COLGALT1,COLGALT2:Lysyl hydroxylated collagen propeptides = complex of COLGALT1,COLGALT2, Ghost homologue of Lysyl hydroxylated collagen propeptides
  COLGALT1,COLGALT2 = any of COLGALT1 homologue B1H282, Colgalt2
  COLGALT1,COLGALT2:Galactosyl-hydroxylysyl collagen propeptides = complex of Ghost homologue of Galactosyl-hydroxylysyl collagen propeptides, COLGALT1,COLGALT2
PMID: 404321, 20470363, 19075007, 10222355, 5101159

Reaction 11: Procollagen lysyl hydroxylases convert collagen lysines to 5-hydroxylysines
Inputs: Lysyl hydroxylases:Lysyl hydroxylase procollagen substrates [endoplasmic reticulum membrane] + O2 [endoplasmic reticulum lumen] + 2OG [endoplasmic reticulum lumen]
Outputs: Lysyl hydroxylases:Lysyl hydroxylated collagen propeptides [endoplasmic reticulum lumen] + SUCCA [endoplasmic reticulum lumen] + CO2 [endoplasmic reticulum lumen]
Enzyme or catalyst: Lysyl hydroxylases [endoplasmic reticulum membrane], procollagen-lysine 5-dioxygenase activity (EC 1.14.11.4)
Where:
  Lysyl hydroxylases:Lysyl hydroxylase procollagen substrates = complex of Lysyl hydroxylases, Ghost homologue of Lysyl hydroxylase procollagen substrates
  Lysyl hydroxylases = any of PLOD1:Fe2+ dimer, PLOD2:Fe2+ dimer, PLOD3:Fe2+ dimer
  PLOD1:Fe2+ dimer = complex of 2 Fe2+, 2 PLOD1
  PLOD2:Fe2+ dimer = complex of 2 Fe2+, 2 PLOD2
  PLOD3:Fe2+ dimer = complex of 2 Fe2+, 2 PLOD3
  Lysyl hydroxylases:Lysyl hydroxylated collagen propeptides = complex of Lysyl hydroxylases, Ghost homologue of Lysyl hydroxylated collagen propeptides
PMID: 11896059, 6809411, 1577494, 8244992, 10934207, 9054364, 11310942, 3931636, 17516569, 9582318, 12029842, 12475640, 15231023

Genes (sub-pathways included) (57): A0A8I6GBI7, Adamts14, Adamts2, Adamts3, B1H282, Bmp1, Col10a1, Col11a1, Col11a2, Col13a1, Col14a1, Col15a1, Col18a1, Col19a1, Col1a2, Col20a1, Col22a1, Col23a1, Col24a1, Col25a1, Col26a1, Col27a1, Col28a1, Col2a1, Col3a1, Col4a1, Col4a2, Col4a4, Col4a5, Col4a6, Col5a1, Col5a2, Col5a3, Col6a2, Col6a3, Col6a5, Col6a6, Col7a1, Col8a1, Col8a2, Col9a2, Col9a3, Colgalt2, Crtap, Gpr162, P3h1, P3h2, P4hb, Pcolce, Pcolce2, Plod1, Plod2, Plod3, Ppib, Serpinh1, Tll1, Tll2